3-deoxy-D-manno-octulosonate biosynthesis in Novilysobacter ciconiae

Class: Carbohydrate biosynthesis. Proteins placed by automatic annotation (unreviewed entries).

Sub-pathway: 3-deoxy-D-manno-octulosonate from D-ribulose 5-phosphate
Step 2 of 3: 3-deoxy-8-phosphooctulonate synthase (EC 2.5.1.55). Genes: kdsA (INQ41_03960, A0A7S6UH64)
  D-arabinose 5-phosphate + phosphoenolpyruvate + H2O = 3-deoxy-alpha-D-manno-2-octulosonate-8-phosphate + phosphate [RHEA:14053]
